Organism: Sharpea porci. Proteins placed by automatic annotation (unreviewed entries).

Sub-pathway: CO(2) and NH(3) from urea (urease route)
Step 1 of 1: urease (EC 3.5.1.5). Genes: ureB (FYJ79_06780, A0A844FTG4), ureA (FYJ79_06775, A0A844FTL5), ureC (FYJ79_06785, A0A844FVA3)
  urea + 2 H2O + H(+) = hydrogencarbonate + 2 NH4(+) [RHEA:20557]

Pathway: urea degradation (nitrogen metabolism) in Sharpea porci.
